MapMan bin: Protein homeostasis > ubiquitin-proteasome system > membrane-associated protein degradation > ER-associated protein degradation (ERAD) > HRD1 E3 ubiquitin ligase complex > adaptor protein component HRD3
Species: Oryza sativa Kitaake
Database: MapMan bin assignment (PLAZA 5.0)
Identifier: 19.2.4.2.1.3
Parent bin: Protein homeostasis > ubiquitin-proteasome system > membrane-associated protein degradation > ER-associated protein degradation (ERAD) > HRD1 E3 ubiquitin ligase complex

Genes assigned to this bin (1):
- OsKitaake03g117300
